Cysteine biosynthesis in Natronoglycomyces albus DSM 106290

Genome GCF_016925535.1 (Actinomycetota); 7 of 8 orthologous groups present.

- CysN, Sulfate adenylyltransferase large subunit (COG2895; EC 2.7.7.4): JQS30_RS04320 (WP_246498045.1, 433 aa)
  sulfate + ATP + H(+) = adenosine 5'-phosphosulfate + diphosphate
- MET3, Sulfate adenylyltransferase small subunit (COG2046; EC 2.7.7.4): JQS30_RS12505 (WP_213170583.1, 514 aa)
  sulfate + ATP + H(+) = adenosine 5'-phosphosulfate + diphosphate
- CysC, Adenylylsulfate kinase (COG0529; EC 2.7.1.25): JQS30_RS12505 (WP_213170583.1, 514 aa)
  adenosine 5'-phosphosulfate + ATP = 3'-phosphoadenylyl sulfate + ADP + H(+)
- CysH, Phosphoadenylyl sulfate (PAPS) reductase (COG0175; EC 1.8.4.8): JQS30_RS04315 (WP_246498044.1, 300 aa), JQS30_RS11655 (WP_213170436.1, 237 aa)
  [thioredoxin]-disulfide + sulfite + adenosine 3',5'-bisphosphate + 2 H(+) = [thioredoxin]-dithiol + 3'-phosphoadenylyl sulfate
- CysI, Sulfite reductase beta subunit (hemoprotein) (COG0155; EC 1.8.1.2): JQS30_RS11665 (WP_213170438.1, 557 aa)
  hydrogen sulfide + 3 NADP(+) + 3 H2O = sulfite + 3 NADPH + 4 H(+)
- CysE, Serine acetyltransferase (COG1045; EC 2.3.1.30): JQS30_RS13925 (WP_213170847.1, 258 aa)
  L-serine + acetyl-CoA = O-acetyl-L-serine + CoA
- CysK, Cysteine synthase (COG0031; EC 2.5.1.47): JQS30_RS02530 (WP_213171834.1, 358 aa), JQS30_RS03010 (WP_213171920.1, 316 aa), JQS30_RS03960 (WP_213172093.1, 167 aa), JQS30_RS03965 (WP_213172094.1, 112 aa), JQS30_RS13020 (WP_213170679.1, 455 aa), JQS30_RS13920 (WP_213170846.1, 319 aa)
  O-acetyl-L-serine + hydrogen sulfide = L-cysteine + acetate
Not found in this genome: CysJ (COG0369)
